Heme O biosynthesis in Rhizobium azibense

Class: Porphyrin-containing compound metabolism. Proteins placed by automatic annotation (unreviewed entries).

Sub-pathway: heme O from protoheme
Step 1 of 1: heme o synthase (EC 2.5.1.141). Genes: ctaB (EV130_103226, A0A4R3R028)
  heme b + (2E,6E)-farnesyl diphosphate + H2O = Fe(II)-heme o + diphosphate [RHEA:28070]
